Organism: Oryza sativa Kitaake
Source: MapMan bin assignment (PLAZA 5.0)

Genes assigned to this bin (2):
- OsKitaake01g164900
- OsKitaake01g060700

MapMan bin: Protein biosynthesis > ribosome biogenesis > rRNA biosynthesis > ITS2 rRNA removal > polynucleotide kinase (GRC3)
Identifier: 17.1.1.9.2
Parent bin: Protein biosynthesis > ribosome biogenesis > rRNA biosynthesis > ITS2 rRNA removal
